Lipoprotein biosynthesis (signal peptide cleavage) in Thermomonas fusca

Class: Protein modification. Proteins placed by automatic annotation (unreviewed entries).

Other members. Genes: lspA (E5S66_08120, A0A5R9PDA0)
